Organism: Corynebacterium lipophiloflavum DSM 44291. Proteins placed by automatic annotation (unreviewed entries).

Member: glucose-1-phosphate adenylyltransferase (EC 2.7.7.27). Genes: glgC (HMPREF0298_0735, C0XQL5)
  alpha-D-glucose 1-phosphate + ATP + H(+) = ADP-alpha-D-glucose + diphosphate [RHEA:12120]
Other members. Genes: glgB (HMPREF0298_0332, C0XPF4)

Pathway: glycogen biosynthesis (glycan biosynthesis) in Corynebacterium lipophiloflavum DSM 44291.
